Purine salvage in Pseudorhodoplanes sinuspersici RIPI110

Genome GCF_002119765.1 (Alphaproteobacteria); 2 of 5 orthologous groups present.

- XapA, Purine nucleoside phosphorylase (COG0005; EC 2.4.2.1): CAK95_RS00550 (WP_086086052.1, 291 aa), CAK95_RS06765 (WP_157699559.1, 276 aa)
- Apt, Adenine/guanine phosphoribosyltransferases (COG0503; EC 2.4.2.7): CAK95_RS00540 (WP_086086050.1, 182 aa), CAK95_RS09130 (WP_086087634.1, 240 aa), CAK95_RS20640 (WP_086091553.1, 167 aa)
Not found in this genome: DeoD (COG0813), HptA (COG0634), Hpt1 (COG2236)
